Nutrient uptake > nitrogen assimilation
Punica granatum, MapMan bin assignment (PLAZA 5.0)

Identifier: 25.1
Parent bin: Nutrient uptake
Child terms with annotated genes: Nutrient uptake > nitrogen assimilation > systemic nitrogen signalling (8); Nutrient uptake > nitrogen assimilation > nitrate uptake system (13); Nutrient uptake > nitrogen assimilation > nitrate assimilation (3); Nutrient uptake > nitrogen assimilation > ammonium assimilation (6); Nutrient uptake > nitrogen assimilation > glutamate deamination (3); Nutrient uptake > nitrogen assimilation > aspartate aminotransferase (6)

Nutrient uptake > nitrogen assimilation > systemic nitrogen signalling (8):
PGR031G2532, PGR042G0412, PGR044G2716, PGR083G0638, PGR102G0300, PGR102G1256, PGR119G0036, PGR119G1343

Nutrient uptake > nitrogen assimilation > nitrate uptake system (13):
- PGR031G3889
- PGR083G1476
- PGR042G3480
- PGR102G2359
- PGR119G0031
- PGR083G0571
- PGR119G1197
- PGR119G0636
- PGR042G1506
- PGR004G0558
- PGR004G0660
- PGR031G2874
- PGR102G0627

Nutrient uptake > nitrogen assimilation > nitrate assimilation (3):
- PGR042G3238
- PGR044G1193
- PGR142G1087

Nutrient uptake > nitrogen assimilation > ammonium assimilation (6):
- PGR031G1148
- PGR031G3907
- PGR042G1482
- PGR042G1698
- PGR083G0777
- PGR142G2719

Nutrient uptake > nitrogen assimilation > glutamate deamination (3):
- PGR102G0345
- PGR042G3973
- PGR042G2945

Nutrient uptake > nitrogen assimilation > aspartate aminotransferase (6):
PGR044G0269 PGR044G0835 PGR142G2042 PGR004G2592 PGR031G1721 PGR031G2078
